Purine nucleoside salvage in Bulleidia extructa W1219

Class: Purine metabolism. Proteins placed by automatic annotation (unreviewed entries).

Member: purine-nucleoside phosphorylase (EC 2.4.2.1). Genes: HMPREF9013_1364 (D2MQ16)
  a purine 2'-deoxy-D-ribonucleoside + phosphate = a purine nucleobase + 2-deoxy-alpha-D-ribose 1-phosphate [RHEA:36431]
